Glycolysis/gluconeogenesis in Photobacterium phosphoreum
Subsystem of Photobacterium_phosphoreum_S19_bc15_testmultiplegenomes (TheMEMOLab/SalmonMicrobialGenomeAtlas_SMGA), a genome-scale metabolic model of Photobacterium phosphoreum. It holds 31 reactions and 39 genes.

1. alcohol dehydrogenase (ethanol), EC 1.1.1.1, 1.1.1.71
   Ethanol + Nicotinamide adenine dinucleotide <=> Acetaldehyde + proton + Nicotinamide adenine dinucleotide - reduced  (cytosol)
   Genes: Photobacterium_phosphoreum_S19_bc15__testmultiplegenomes.RAST.CDS.796 or Photobacterium_phosphoreum_S19_bc15__testmultiplegenomes.RAST.CDS.3482 or Photobacterium_phosphoreum_S19_bc15__testmultiplegenomes.RAST.CDS.785 or Photobacterium_phosphoreum_S19_bc15__testmultiplegenomes.RAST.CDS.2399 or Photobacterium_phosphoreum_S19_bc15__testmultiplegenomes.RAST.CDS.2440 or Photobacterium_phosphoreum_S19_bc15__testmultiplegenomes.RAST.CDS.3483

2. Aldehyde Dehydrogenase (Acetaldehyde, NAD), EC 1.2.1.3, 1.2.1.5
   Acetaldehyde + Water + Nicotinamide adenine dinucleotide => Acetate + 2 proton + Nicotinamide adenine dinucleotide - reduced  (cytosol)
   Genes: Photobacterium_phosphoreum_S19_bc15__testmultiplegenomes.RAST.CDS.4074

3. Acetyl Coenzyme A Synthetase, EC 6.2.1.1
   Acetate + ATP + Coenzyme A => Acetyl-CoA + AMP + Diphosphate  (cytosol)
   Genes: Photobacterium_phosphoreum_S19_bc15__testmultiplegenomes.RAST.CDS.145 or Photobacterium_phosphoreum_S19_bc15__testmultiplegenomes.RAST.CDS.146

4. pyruvate dehydrogenase (dihydrolipoamide) reversible, EC 2.3.1.12, 2.3.1.168
   S-Acetyldihydrolipoamide + Coenzyme A <=> Acetyl-CoA + dihydrolipoamide  (cytosol)
   Genes: Photobacterium_phosphoreum_S19_bc15__testmultiplegenomes.RAST.CDS.735

5. pyruvate dehydrogenase (dihydrolipoamide dehydrogenase)
   dihydrolipoamide + Nicotinamide adenine dinucleotide => proton + lipoamide + Nicotinamide adenine dinucleotide - reduced  (cytosol)
   Genes: Photobacterium_phosphoreum_S19_bc15__testmultiplegenomes.RAST.CDS.736

6. Aldehyde Dehydrogenase (Acetaldehyde, NADP), EC 1.2.1.-, 1.2.1.4, 1.2.1.5
   Acetaldehyde + Water + Nicotinamide adenine dinucleotide phosphate => Acetate + 2 proton + Nicotinamide adenine dinucleotide phosphate - reduced  (cytosol)
   Genes: Photobacterium_phosphoreum_S19_bc15__testmultiplegenomes.RAST.CDS.1039 or Photobacterium_phosphoreum_S19_bc15__testmultiplegenomes.RAST.CDS.3469 or Photobacterium_phosphoreum_S19_bc15__testmultiplegenomes.RAST.CDS.3244

7. Thiamin diphosphate carboxylase
   Acetaldehyde + Thiamine diphosphate <=> Hydroxy ethyl Thiamin diphosphate  (cytosol)
   Genes: Photobacterium_phosphoreum_S19_bc15__testmultiplegenomes.RAST.CDS.3525

8. aldehyde dehydrogenase D glyceraldehyde NAD
   D-Glyceraldehyde + Water + Nicotinamide adenine dinucleotide => D-glycerate + 2 proton + Nicotinamide adenine dinucleotide - reduced  (cytosol)
   Genes: Photobacterium_phosphoreum_S19_bc15__testmultiplegenomes.RAST.CDS.4074

9. Enolase, EC 4.2.1.11
   D-Glycerate 2-phosphate <=> Water + Phosphoenolpyruvate  (cytosol)
   Genes: Photobacterium_phosphoreum_S19_bc15__testmultiplegenomes.RAST.CDS.840

10. Pyruvate Kinase, EC 2.7.1.40
   ADP + proton + Phosphoenolpyruvate => ATP + Pyruvate  (cytosol)
   Genes: Photobacterium_phosphoreum_S19_bc15__testmultiplegenomes.RAST.CDS.4435 or Photobacterium_phosphoreum_S19_bc15__testmultiplegenomes.RAST.CDS.16 or Photobacterium_phosphoreum_S19_bc15__testmultiplegenomes.RAST.CDS.2327

11. L-Lactate Dehydrogenase, EC 1.1.1.27
   L-lactate + Nicotinamide adenine dinucleotide <=> proton + Nicotinamide adenine dinucleotide - reduced + Pyruvate  (cytosol)
   Genes: Photobacterium_phosphoreum_S19_bc15__testmultiplegenomes.RAST.CDS.1883

12. phosphoenolpyruvate synthase, EC 2.7.9.2
   ATP + Water + Pyruvate => AMP + 2 proton + Phosphoenolpyruvate + hydrogenphosphate  (cytosol)
   Genes: Photobacterium_phosphoreum_S19_bc15__testmultiplegenomes.RAST.CDS.2116 or Photobacterium_phosphoreum_S19_bc15__testmultiplegenomes.RAST.CDS.2083

13. GTP:Pyruvate O2-Phosphotransferase
   GDP + proton + Phosphoenolpyruvate => GTP + Pyruvate  (cytosol)
   Genes: Photobacterium_phosphoreum_S19_bc15__testmultiplegenomes.RAST.CDS.2327 or Photobacterium_phosphoreum_S19_bc15__testmultiplegenomes.RAST.CDS.16 or Photobacterium_phosphoreum_S19_bc15__testmultiplegenomes.RAST.CDS.4435

14. CTP:Pyruvate O2-Phosphotransferase
   CDP + proton + Phosphoenolpyruvate => CTP + Pyruvate  (cytosol)
   Genes: Photobacterium_phosphoreum_S19_bc15__testmultiplegenomes.RAST.CDS.4435 or Photobacterium_phosphoreum_S19_bc15__testmultiplegenomes.RAST.CDS.16 or Photobacterium_phosphoreum_S19_bc15__testmultiplegenomes.RAST.CDS.2327

15. UTP:Pyruvate O2-Phosphotransferase
   proton + Phosphoenolpyruvate + UDP => Pyruvate + UTP  (cytosol)
   Genes: Photobacterium_phosphoreum_S19_bc15__testmultiplegenomes.RAST.CDS.4435 or Photobacterium_phosphoreum_S19_bc15__testmultiplegenomes.RAST.CDS.16 or Photobacterium_phosphoreum_S19_bc15__testmultiplegenomes.RAST.CDS.2327

16. DATP:Pyruvate O2-Phosphotransferase, EC 2.7.1.40
   dADP + proton + Phosphoenolpyruvate => dATP + Pyruvate  (cytosol)
   Genes: Photobacterium_phosphoreum_S19_bc15__testmultiplegenomes.RAST.CDS.2327 or Photobacterium_phosphoreum_S19_bc15__testmultiplegenomes.RAST.CDS.16 or Photobacterium_phosphoreum_S19_bc15__testmultiplegenomes.RAST.CDS.4435

17. DATP:Pyruvate O2-Phosphotransferase
   dGDP + proton + Phosphoenolpyruvate => dGTP + Pyruvate  (cytosol)
   Genes: Photobacterium_phosphoreum_S19_bc15__testmultiplegenomes.RAST.CDS.4435 or Photobacterium_phosphoreum_S19_bc15__testmultiplegenomes.RAST.CDS.16 or Photobacterium_phosphoreum_S19_bc15__testmultiplegenomes.RAST.CDS.2327

18. fructose-1-phosphate kinase, EC 2.7.1.56
   ATP + D-Fructose 1-phosphate => ADP + D-Fructose 1,6-bisphosphate + proton  (cytosol)
   Genes: Photobacterium_phosphoreum_S19_bc15__testmultiplegenomes.RAST.CDS.2112

19. Fructose-Bisphosphate Aldolase, EC 4.1.2.13
   D-Fructose 1,6-bisphosphate <=> Dihydroxyacetone phosphate + Glyceraldehyde 3-phosphate  (cytosol)
   Genes: Photobacterium_phosphoreum_S19_bc15__testmultiplegenomes.RAST.CDS.801 or Photobacterium_phosphoreum_S19_bc15__testmultiplegenomes.RAST.CDS.2040

20. Triose-Phosphate Isomerase, EC 5.3.1.1
   Dihydroxyacetone phosphate <=> Glyceraldehyde 3-phosphate  (cytosol)
   Genes: Photobacterium_phosphoreum_S19_bc15__testmultiplegenomes.RAST.CDS.530

21. Glyceraldehyde-3-Phosphate Dehydrogenase, EC 1.2.1.12, 1.2.1.59
   Glyceraldehyde 3-phosphate + Nicotinamide adenine dinucleotide + hydrogenphosphate <=> 3-Phospho-D-glyceroyl phosphate + proton + Nicotinamide adenine dinucleotide - reduced  (cytosol)
   Genes: Photobacterium_phosphoreum_S19_bc15__testmultiplegenomes.RAST.CDS.1210 or Photobacterium_phosphoreum_S19_bc15__testmultiplegenomes.RAST.CDS.1581

22. Acylphosphatase, EC 3.6.1.7
   3-Phospho-D-glyceroyl phosphate + Water => 3-Phospho-D-glycerate + proton + hydrogenphosphate  (cytosol)
   Genes: Photobacterium_phosphoreum_S19_bc15__testmultiplegenomes.RAST.CDS.1591 or Photobacterium_phosphoreum_S19_bc15__testmultiplegenomes.RAST.CDS.3274

23. Phosphoglycerate Kinase, EC 2.7.2.3
   3-Phospho-D-glycerate + ATP <=> 3-Phospho-D-glyceroyl phosphate + ADP  (cytosol)
   Genes: Photobacterium_phosphoreum_S19_bc15__testmultiplegenomes.RAST.CDS.800

24. Phosphoglycerate Mutase, EC 5.4.2.1, 5.4.2.11, 5.4.2.12
   D-Glycerate 2-phosphate <=> 3-Phospho-D-glycerate  (cytosol)
   Genes: Photobacterium_phosphoreum_S19_bc15__testmultiplegenomes.RAST.CDS.2034 or Photobacterium_phosphoreum_S19_bc15__testmultiplegenomes.RAST.CDS.517

25. Fructose-Bisphosphatase, EC 3.1.3.11
   D-Fructose 1,6-bisphosphate + Water => D-Fructose 6-phosphate + hydrogenphosphate  (cytosol)
   Genes: Photobacterium_phosphoreum_S19_bc15__testmultiplegenomes.RAST.CDS.57 or Photobacterium_phosphoreum_S19_bc15__testmultiplegenomes.RAST.CDS.536

26. beta-D-Glucose 6-phosphate ketol-isomerase, EC 5.3.1.9
   beta-D-glucose 6-phosphate <=> D-Fructose 6-phosphate  (cytosol)
   Genes: Photobacterium_phosphoreum_S19_bc15__testmultiplegenomes.RAST.CDS.92

27. Phosphofructokinase, EC 2.7.1.11
   ATP + D-Fructose 6-phosphate => ADP + D-Fructose 1,6-bisphosphate + proton  (cytosol)
   Genes: Photobacterium_phosphoreum_S19_bc15__testmultiplegenomes.RAST.CDS.529

28. Glucose-6-Phosphate Isomerase, EC 5.3.1.9
   D-Glucose 6-phosphate <=> D-Fructose 6-phosphate  (cytosol)
   Genes: Photobacterium_phosphoreum_S19_bc15__testmultiplegenomes.RAST.CDS.92

29. aldose 1-epimerase (glucose), reversible
   beta D-glucose <=> D-glucose  (cytosol)
   Genes: Photobacterium_phosphoreum_S19_bc15__testmultiplegenomes.RAST.CDS.1609

30. Phosphofructokinase, EC 2.7.1.11, 2.7.1.144, 2.7.1.56
   ATP + D-Tagatose 6-phosphate => ADP + proton + D-Tagatose 1,6-biphosphate  (cytosol)
   Genes: Photobacterium_phosphoreum_S19_bc15__testmultiplegenomes.RAST.CDS.529

31. Phosphoglucomutase, EC 5.4.2.2, 5.4.2.5, 5.4.2.8
   D-Glucose 1-phosphate <=> D-Glucose 6-phosphate  (cytosol)
   Genes: Photobacterium_phosphoreum_S19_bc15__testmultiplegenomes.RAST.CDS.2500

Genes: Photobacterium_phosphoreum_S19_bc15__testmultiplegenomes.RAST.CDS.145, Photobacterium_phosphoreum_S19_bc15__testmultiplegenomes.RAST.CDS.146, Photobacterium_phosphoreum_S19_bc15__testmultiplegenomes.RAST.CDS.1591, Photobacterium_phosphoreum_S19_bc15__testmultiplegenomes.RAST.CDS.3274, Photobacterium_phosphoreum_S19_bc15__testmultiplegenomes.RAST.CDS.796, Photobacterium_phosphoreum_S19_bc15__testmultiplegenomes.RAST.CDS.3482, Photobacterium_phosphoreum_S19_bc15__testmultiplegenomes.RAST.CDS.785, Photobacterium_phosphoreum_S19_bc15__testmultiplegenomes.RAST.CDS.2399, Photobacterium_phosphoreum_S19_bc15__testmultiplegenomes.RAST.CDS.2440, Photobacterium_phosphoreum_S19_bc15__testmultiplegenomes.RAST.CDS.3483, Photobacterium_phosphoreum_S19_bc15__testmultiplegenomes.RAST.CDS.4074, Photobacterium_phosphoreum_S19_bc15__testmultiplegenomes.RAST.CDS.1039, Photobacterium_phosphoreum_S19_bc15__testmultiplegenomes.RAST.CDS.3469, Photobacterium_phosphoreum_S19_bc15__testmultiplegenomes.RAST.CDS.3244, Photobacterium_phosphoreum_S19_bc15__testmultiplegenomes.RAST.CDS.840, Photobacterium_phosphoreum_S19_bc15__testmultiplegenomes.RAST.CDS.801, Photobacterium_phosphoreum_S19_bc15__testmultiplegenomes.RAST.CDS.2040, Photobacterium_phosphoreum_S19_bc15__testmultiplegenomes.RAST.CDS.57, Photobacterium_phosphoreum_S19_bc15__testmultiplegenomes.RAST.CDS.536, Photobacterium_phosphoreum_S19_bc15__testmultiplegenomes.RAST.CDS.2112, Photobacterium_phosphoreum_S19_bc15__testmultiplegenomes.RAST.CDS.92, Photobacterium_phosphoreum_S19_bc15__testmultiplegenomes.RAST.CDS.1609, Photobacterium_phosphoreum_S19_bc15__testmultiplegenomes.RAST.CDS.1210, Photobacterium_phosphoreum_S19_bc15__testmultiplegenomes.RAST.CDS.1581, Photobacterium_phosphoreum_S19_bc15__testmultiplegenomes.RAST.CDS.1883, Photobacterium_phosphoreum_S19_bc15__testmultiplegenomes.RAST.CDS.735, Photobacterium_phosphoreum_S19_bc15__testmultiplegenomes.RAST.CDS.736, Photobacterium_phosphoreum_S19_bc15__testmultiplegenomes.RAST.CDS.529, Photobacterium_phosphoreum_S19_bc15__testmultiplegenomes.RAST.CDS.800, Photobacterium_phosphoreum_S19_bc15__testmultiplegenomes.RAST.CDS.2034, Photobacterium_phosphoreum_S19_bc15__testmultiplegenomes.RAST.CDS.517, Photobacterium_phosphoreum_S19_bc15__testmultiplegenomes.RAST.CDS.2500, Photobacterium_phosphoreum_S19_bc15__testmultiplegenomes.RAST.CDS.2116, Photobacterium_phosphoreum_S19_bc15__testmultiplegenomes.RAST.CDS.2083, Photobacterium_phosphoreum_S19_bc15__testmultiplegenomes.RAST.CDS.4435, Photobacterium_phosphoreum_S19_bc15__testmultiplegenomes.RAST.CDS.16, Photobacterium_phosphoreum_S19_bc15__testmultiplegenomes.RAST.CDS.2327, Photobacterium_phosphoreum_S19_bc15__testmultiplegenomes.RAST.CDS.3525, Photobacterium_phosphoreum_S19_bc15__testmultiplegenomes.RAST.CDS.530